FoF1-type ATP synthase in Brenneria goodwinii FRB141

Genome GCF_002291445.1 (Gammaproteobacteria); 8 of 12 orthologous groups present.

- AtpA, FoF1-type ATP synthase, alpha subunit (COG0056; EC 7.1.2.2): AWC36_RS18780 (WP_048636785.1, 513 aa)
- AtpD, FoF1-type ATP synthase, beta subunit (COG0055; EC 7.1.2.2): AWC36_RS18790 (WP_048636787.1, 460 aa)
- AtpG, FoF1-type ATP synthase, gamma subunit (COG0224; EC 7.1.2.2): AWC36_RS18785 (WP_048636786.1, 287 aa)
- AtpH, FoF1-type ATP synthase, delta subunit (COG0712; EC 7.1.2.2): AWC36_RS18775 (WP_048636784.1, 177 aa)
- AtpC, FoF1-type ATP synthase, epsilon subunit (COG0355; EC 7.1.2.2): AWC36_RS18795 (WP_183092102.1, 137 aa)
- AtpB, FoF1-type ATP synthase, membrane subunit a (COG0356; EC 7.1.2.2): AWC36_RS18760 (WP_048636782.1, 267 aa)
- AtpF, FoF1-type ATP synthase, membrane subunit b or b' (COG0711; EC 7.1.2.2): AWC36_RS18770 (WP_048636783.1, 156 aa)
- AtpI, FoF1-type ATP synthase accessory protein AtpI (COG3312; EC 7.1.2.2): AWC36_RS18755 (WP_095835848.1, 127 aa)
Not found in this genome: AtpE (COG0636), AtpZ (COG5336), Atp1 (COG5756), AtpR (COG5757)
